homolactic fermentation in Penicillium oxalicum
Subsystem of Poxalicum (Penicillium-GEMs), a genome-scale metabolic model of Penicillium oxalicum. It holds 10 reactions and 11 genes.
The model file names no subsystems; reactions are grouped by the subsystem or pathway that their identifiers have in BiGG, VMH, KEGG or MetaCyc, so a group may be only a fragment of its pathway.

reaction | equation | compartment | EC | gene rule | PMID
no name ENZRXN66-2024 | pyruvate + ATP (ATP_CCO-CYTOSOL) <=> H+ (PROTON_CCO-CYTOSOL) + phosphoenolpyruvate + ADP (ADP_CCO-CYTOSOL) | several | - | 5169 | -
no name ENZRXN-13911 | 2-phospho-D-glycerate <=> H2O + phosphoenolpyruvate | several | - | 2534 | -
no name ENZRXN-13949 | NADH + H+ (PROTON_CCO-CYTOSOL) + pyruvate => (S)-lactate + NAD+ | several | - | 2926 or 1073 | -
no name ENZRXN66-2375 | phosphate (Pi_CCO-CYTOSOL) + D-glyceraldehyde 3-phosphate + NAD+ <=> H+ (PROTON_CCO-CYTOSOL) + 1,3-bisphospho-D-glycerate + NADH | several | - | 9918 | -
no name PHOSGLYCPHOS-ENZRXN | 3-phospho-D-glycerate + ATP (ATP_CCO-CYTOSOL) <=> ADP (ADP_CCO-CYTOSOL) + 1,3-bisphospho-D-glycerate | several | - | 7129 | -
no name ENZRXN-5065 | 2-phospho-D-glycerate <=> 3-phospho-D-glycerate | several | - | 4942 | -
D-glucose-6-phosphate aldose-ketose-isomerase | D-glucopyranose 6-phosphate <=> beta-D-fructofuranose 6-phosphate | several | - | 3721 | -
no name ENZRXN-13679 | ATP (ATP_CCO-CYTOSOL) + beta-D-fructofuranose 6-phosphate => fructose 1,6-bisphosphate + H+ (PROTON_CCO-CYTOSOL) + ADP (ADP_CCO-CYTOSOL) | several | - | 1266 | -
no name ENZRXN-13905 | fructose 1,6-bisphosphate <=> D-glyceraldehyde 3-phosphate + glycerone phosphate | several | - | 4783 | -
no name ENZRXN-13908 | D-glyceraldehyde 3-phosphate <=> glycerone phosphate | several | - | 7301 | -

Genes: 7301, 1266, 7129, 2926, 1073, 5169, 2534, 4783, 4942, 9918, 3721